phospho-PLA2 pathway

Organism: Bos taurus
Source: Reactome R-BTA-111995

Inferred computationally, by protein orthology, from the curated human pathway; names of forms and residue numbers follow that pathway's proteins.

References, PMID: 9201969

Part of: Ca-dependent events

Steps in order:

(1) Phosphorylation of cPLA2 by ERK-2
PLA2G4A [endoplasmic reticulum membrane] + 2 ATP [cytosol] -> p-S505,S727-PLA2G4A [endoplasmic reticulum membrane] + 2 ADP [cytosol]
Enzyme or catalyst: p-T185,Y187-MAPK1 [cytosol], MAP kinase activity (EC 2.7.11.24)
Where:
  p-S505,S727-PLA2G4A: with O-phospho-L-serine at 505, O-phospho-L-serine at 727
  p-T185,Y187-MAPK1: with O-phospho-L-threonine at 185, O4'-phospho-L-tyrosine at 187
References, PMID: 8381049
Next: step 2

(2) Phospho-cPLA2 translocates to membranes when intracellular calcium levels increase
p-S505,S727-PLA2G4A [endoplasmic reticulum membrane] + PC [endoplasmic reticulum membrane] + Ca2+ [cytosol] -> Active PLA2:phosphatidylcholine [endoplasmic reticulum membrane]
Enzyme or catalyst: p-S505,S727-PLA2G4A [endoplasmic reticulum membrane], A2-type glycerophospholipase activity (EC 3.1.1.4)
Where:
  PC = 1,2-diacyl-sn-glycero-3-phosphocholine
  Active PLA2:phosphatidylcholine = complex of p-S505,S727-PLA2G4A, PC, Ca2+
References, PMID: 11375391, 9468497, 1904318
Follows, from another pathway: Phosphorylation of cPLA2 by MAPK p38 alpha (in Platelet sensitization by LDL)
Next: step 3

(3) PLA2G4A (cPLA2) hydrolyzes phosphatidylcholine
H2O [cytosol] + AA-PC [endoplasmic reticulum membrane] -> LysoPtdCho [endoplasmic reticulum membrane] + AA [cytosol] + H+ [cytosol]
Enzyme or catalyst: Active PLA2:phosphatidylcholine [endoplasmic reticulum membrane], A2-type glycerophospholipase activity (EC 3.1.1.4)
Where:
  AA-PC = 1-acyl-2-arachidonoyl-sn-glycero-3-phosphocholine
  LysoPtdCho = 1-O-acyl-sn-glycero-3-phosphocholine
  AA = arachidonate
References, PMID: 21247147, 21746768
Leads on, in another pathway, to: Arachidonate is hydroxylated to 19-HETE by CYP(2) (in Synthesis of (16-20)-hydroxyeicosatetraenoic acids (HETE)); Arachidonate is hydroxylated to 20-HETE by CYP(3) (in Synthesis of (16-20)-hydroxyeicosatetraenoic acids (HETE)); Arachidonate is hydroxylated to 16-HETE by CYP(1) (in Synthesis of (16-20)-hydroxyeicosatetraenoic acids (HETE)); Arachidonate is hydroxylated to 17-HETE by CYP(1) (in Synthesis of (16-20)-hydroxyeicosatetraenoic acids (HETE)); Arachidonate is hydroxylated to 18-HETE by CYP(1) (in Synthesis of (16-20)-hydroxyeicosatetraenoic acids (HETE)); Arachidonate oxidised to PGG2 (in Synthesis of Prostaglandins (PG) and Thromboxanes (TX))

Participating genes (2): MAPK1, PLA2G4A